# Campylobacter curvus ATCC 35224

Carbohydrate-active enzymes of this genome, by CAZy family (locus or protein name [GenBank protein]).
Taxonomy ID: 200
Lineage: cellular organisms; Bacteria; Pseudomonadati; Campylobacterota; Epsilonproteobacteria; Campylobacterales; Campylobacteraceae; Campylobacter
Glycoside Hydrolases (GH) in 3 proteins; GlycosylTransferases (GT) in 29 proteins; Carbohydrate Esterases (CE) in 1 proteins; Carbohydrate-Binding Modules (CBM) in 1 proteins

GH3 (1): CCVT_1064 [QKF61351.1]
GH23 (1): CCVT_0637 (SlT) [QKF60945.1]
GH23+CBM50+CBM50 (1): CCVT_0618 (MltD) [QKF60926.1]
GT2 (5): CCVT_0388 [QKF60702.1]; CCVT_1892 [QKF62131.1]; CCVT_0406 (PglI) [QKF60720.1]; CCVT_0465 [QKF60778.1]; CCVT_0393 [QKF60707.1]
GT4 (10): CCVT_0407 (Pglh1) [QKF60721.1]; CCVT_1177 [QKF61463.1]; CCVT_0384 [QKF60698.1]; CCVT_0386 [QKF60700.1]; CCVT_1173 [QKF61459.1]; CCVT_1172 [QKF61458.1]; CCVT_0408 (Pglh2) [QKF60722.1]; CCVT_0409 (PglJ) [QKF60723.1]; CCVT_0391 [QKF60705.1]; CCVT_0411 (PglA) [QKF60725.1]
GT9 (3): CCVT_0395 (WaaC) [QKF60709.1]; CCVT_0392 (WaaQ) [QKF60706.1]; CCVT_0383 (WaaF) [QKF60697.1]
GT19 (1): CCVT_1577 (LpxB) [QKF61836.1]
GT25 (1): CCVT_0405 [QKF60719.1]
GT28 (1): CCVT_1018 (MurG) [QKF61308.1]
GT30 (1): CCVT_1265 (KdtA) [QKF61550.1]
GT51 (2): CCVT_1256 (PbpA) [QKF61541.1]; CCVT_0945 (PbpB) [QKF61237.1]
GT66 (2): CCVT_0403 [QKF60717.1]; CCVT_0410 (PglB) [QKF60724.1]
GT119 (2): CCVT_0598 (RodA) [QKF60907.1]; CCVT_1017 (FtsW) [QKF61307.1]
GT121 (1): CCVT_0385 [QKF60699.1]
CE11 (1): CCVT_1485 (LpxC) [QKF61744.1]